Protoheme biosynthesis in Novosphingobium piscinae

Class: Porphyrin-containing compound metabolism. Proteins placed by automatic annotation (unreviewed entries).

Sub-pathway: protoheme from protoporphyrin-IX
Step 1 of 1: protoporphyrin ferrochelatase (EC 4.98.1.1); coproporphyrin ferrochelatase (EC 4.99.1.9). Genes: hemH (H7F53_14710, A0A7X1G0J5)
  heme b + 2 H(+) = protoporphyrin IX + Fe(2+) [RHEA:22584]
  Fe-coproporphyrin III + 2 H(+) = coproporphyrin III + Fe(2+) [RHEA:49572]
